C-type lectin receptor signaling pathway - Alligator mississippiensis (American alligator)
KEGG pathway amj04625
Organism: Alligator mississippiensis (American alligator) (Eukaryotes > Animals > Reptiles > Crocodylia)
Derived from the reference map by orthology, which does not show that the pathway is active here.
Class: Organismal Systems > Immune system

C-type lectin receptors (CLRs) are a large superfamily of proteins characterized by the presence of one or more C-type lectin-like domains (CTLDs). CLRs function as pattern-recognition receptors (PRRs) for pathogen-derived ligands in dendric cells, macrophages, neutrophils, etc., such as Dectin-1 and Dectin-2 for recognition of fungi-derived B-glucan and high mannose-type carbohydrates. Upon ligand binding, CLRs stimulate intracellular signaling cascades that induce the production of inflammatory cytokines and chemokines, consequently triggering innate and adaptive immunity to pathogens.

## Interactions and regulation (reference wiring, genes placed by orthology)
- Key: -> activation, -| inhibition, => induced expression, =| repressed expression, --- binding, -+- dissociation, ..> indirect effect, -/- lost interaction, ... state change.
- RELA --- RELB
- the complex of RELA + RELB => IL12A/IL12B/106737635 [IL12B]; IL1B/102575353 [IL1B]
- 1,3-beta-D-Glucan -> 106737631 [CLEC7A]/109281292 [CLEC7A]/109283729 [CLEC7A]
- 106737631 [CLEC7A]/109281292 [CLEC7A]/109283729 [CLEC7A] --- SYK; LSP1
- LSP1 -> HRAS group (HRAS, KRAS, NRAS, MRAS, RRAS, RRAS2, 102575936 [KRAS]) (phosphorylation, indirect effect)
- HRAS group -> RAF1
- RAF1 -> RELA (phosphorylation)
- SYK -> PLCG2
- SYK --- PTPN11/102562607 [PTPN11]
- SYK -> MAP3K14 (phosphorylation, indirect effect)
- PLCG2 -> D-myo-Inositol 1,4,5-trisphosphate; Diacylglycerol
- D-myo-Inositol 1,4,5-trisphosphate -> ITPR1/ITPR2/ITPR3
- MAP3K14 -> CHUK (phosphorylation)
- CHUK -> NFKB2 (phosphorylation)
- Calcium cation -> CALM3 group (CALM3, CALML6, CALM2, CALM1, CALML4, 102558691 [CALM])
- CALM3 group -> PPP3CB group (PPP3CB, PPP3CC, PPP3CA, PPP3R1)
- PPP3CB group -> NFATC1 group (NFATC1, NFATC2, NFATC3, NFATC4) (dephosphorylation)
- the complex of 109280196 [NLRP3]/109282620 [NLRP3] + PYCARD/106739173 [PYCARD] -> CASP1
- RELB --- NFKB2
- NFATC1 group => IL10; EGR2/EGR3; PTGS2
- D-Mannose -> FBXL12
- FBXL12 --- LSP1
- LSP1 --- ARHGEF12
- LSP1 -> SRC (indirect effect)
- ARHGEF12 -> HRAS group; RHOA/102560127 [RHOA]
- RHOA/102560127 [RHOA] -> PAK1 (indirect effect)
- PAK1 -> RAF1 (phosphorylation)
- RAF1 --- KSR1; PLK3
- RELA --- NFKB1
- SRC -> RAF1 (phosphorylation)
- FCER1G --- SYK
- SYK -> CARD9
- CARD9 --- BCL10
- BCL10 --- 102564908 [MALT1]
- CBLB -| 106737631 [CLEC7A]/109281292 [CLEC7A]/109283729 [CLEC7A]; SYK (ubiquitination)
- PRKCD -> MAPK1/106737342 [ERK]/109282845 [ERK]
- PRKCD -> CARD9 (phosphorylation)
- MAPK1/106737342 [ERK]/109282845 [ERK] -> Hydrogen peroxide/Hydroxyl radical (indirect effect)
- Hydrogen peroxide/Hydroxyl radical -> 109280196 [NLRP3]/109282620 [NLRP3]
- 109280196 [NLRP3]/109282620 [NLRP3] --- PYCARD/106739173 [PYCARD]
- the complex of CARD9 + BCL10 + 102564908 [MALT1] -> the complex of IKBKG + CHUK/IKBKB; MAPK14 group (MAPK14, MAPK11, MAPK12, MAPK13); MAPK10/MAPK8/MAPK9; MAPK1/106737342 [ERK]/109282845 [ERK]
- MAPK1/106737342 [ERK]/109282845 [ERK] -> JUN (phosphorylation)
- MAPK10/MAPK8/MAPK9 -> JUN (phosphorylation)
- MAPK14 group -> JUN (phosphorylation)
- the complex of IKBKG + CHUK/IKBKB phosphorylates NFKBIA
- NFKBIA -+- the complex of NFKB1 + RELA
- the complex of CARD9 + BCL10 + 102564908 [MALT1] -> CASP8/CASP18; the complex of IKBKG + CHUK/IKBKB; MAPK14 group; MAPK10/MAPK8/MAPK9; MAPK1/106737342 [ERK]/109282845 [ERK]
- CASP8/CASP18 --- PYCARD/106739173 [PYCARD]
- the complex of IKBKG + CHUK/IKBKB phosphorylates NFKBIA
- NFKBIA -+- the complex of NFKB1 + RELA
- IKBKG --- CHUK/IKBKB
- JUN => IL12A/IL12B/106737635 [IL12B]
- the complex of NFKB1 + RELA => IL1B/102575353 [IL1B]; TNF; IL6; IL12A/IL12B/106737635 [IL12B]; IL10; IL23A
- L-Fucose -> FBXL12
- LSP1 --- IKBKE; CYLDL/CYLD/102564689 [CYLD]
- IKBKE -> STAT1 (phosphorylation)
- IKBKE -| CYLDL/CYLD/102564689 [CYLD] (phosphorylation)
- CYLDL/CYLD/102564689 [CYLD] -| BCL3
- MAPKAPK2 -> LSP1 (phosphorylation)
- the complex of NFKB1 + RELA => IL6; IL10; IL12A/IL12B/106737635 [IL12B]
- IRF9 --- STAT1
- STAT1 --- STAT2
- the complex of NFKB1 + RELA => IL6; IL23A; IL1B/102575353 [IL1B]; TNF
- the complex of STAT2 + STAT1 + IRF9 => IL17D
- Mycobacterial trehalose dimycolate -> CLEC4D group (CLEC4D, CLEC4E, CLEC4A, 102564747 [CLEC4E], 106738403 [CLEC4E])
- CLEC4D group --- FCER1G
- D-Mannose -> CLEC4D group
- the complex of CARD9 + BCL10 + 102564908 [MALT1] -> the complex of IKBKG + CHUK/IKBKB
- the complex of CARD9 + BCL10 + 102564908 [MALT1] -> PIK3CD group (PIK3CD, PIK3CB, PIK3CA, PIK3R2, PIK3R1, PIK3R3) (indirect effect)
- PIK3CD group -> AKT3/AKT1/AKT2 (indirect effect)
- AKT3/AKT1/AKT2 -> MDM2 (phosphorylation)
- the complex of IKBKG + CHUK/IKBKB phosphorylates NFKBIA
- NFKBIA -+- the complex of NFKB1 + RELA
- MDM2 --- IRF1
- BCL3 --- NFKB1
- the complex of BCL3 + NFKB1 => IL10; CCL17
- the complex of BCL3 + NFKB1 =| IL6; IL12A/IL12B/106737635 [IL12B]; IL23A
- the complex of MDM2 + IRF1 =| IL12A/IL12B/106737635 [IL12B]
- the complex of CARD9 + BCL10 + 102564908 [MALT1] -> the complex of IKBKG + CHUK/IKBKB
- NFKB1 --- RELA
- the complex of NFKB1 + RELA => IL6; IL23A; IL12A/IL12B/106737635 [IL12B]; IL1B/102575353 [IL1B]
- NFATC1 group => IL17D

## Genes
- PIK3CD (102564312): phosphatidylinositol-4,5-bisphosphate 3-kinase catalytic subunit delta [K00922; EC 2.7.1.153]
- PIK3CB (102571877): phosphatidylinositol-4,5-bisphosphate 3-kinase catalytic subunit beta [K00922; EC 2.7.1.153]
- PIK3CA (106737094): phosphatidylinositol-4,5-bisphosphate 3-kinase catalytic subunit alpha [K00922; EC 2.7.1.153]
- CASP1 (102575910): caspase-1 [K01370; EC 3.4.22.36]
- CALM3 (102558596): calmodulin [K02183]
- 102558691: calmodulin-alpha [K02183]
- CALML6 (102561470): calmodulin like 6 [K02183]
- CALM2 (102573656): calmodulin 2 [K02183]
- CALM1 (102574007): calmodulin 1 [K02183]
- CALML4 (102577125): calmodulin like 4 [K02183]
- NFKB1 (102558052): nuclear factor kappa B subunit 1 [K02580]
- PIK3R2 (102567863): phosphoinositide-3-kinase regulatory subunit 2 [K02649]
- PIK3R1 (102570922): phosphoinositide-3-kinase regulatory subunit 1 [K02649]
- PIK3R3 (106737141): phosphoinositide-3-kinase regulatory subunit 3 [K02649]
- HRAS (102562157): HRas proto-oncogene, GTPase [K02833]
- TNF (102569751): tumor necrosis factor [K03156]
- PPP3CB (102573328): protein phosphatase 3 catalytic subunit beta [K04348; EC 3.1.3.16]
- PPP3CC (102576061): protein phosphatase 3 catalytic subunit gamma [K04348; EC 3.1.3.16]
- PPP3CA (102576759): protein phosphatase 3 catalytic subunit alpha [K04348; EC 3.1.3.16]
- RAF1 (102576986): Raf-1 proto-oncogene, serine/threonine kinase [K04366; EC 2.7.11.1]
- MAPK1 (102561718): mitogen-activated protein kinase 1 [K04371; EC 2.7.11.24]
- 106737342: mitogen-activated protein kinase 3 [K04371; EC 2.7.11.24]
- 109282845: mitogen-activated protein kinase 3-like [K04371; EC 2.7.11.24]
- CASP8 (102573591): caspase 8 [K04398; EC 3.4.22.61]
- CASP18 (102575862): caspase 8 [K04398; EC 3.4.22.61]
- PAK1 (102576325): p21 (RAC1) activated kinase 1 [K04409; EC 2.7.11.1]
- MAPK10 (102566087): mitogen-activated protein kinase 10 [K04440; EC 2.7.11.24]
- MAPK8 (102570366): mitogen-activated protein kinase 8 [K04440; EC 2.7.11.24]
- MAPK9 (102570628): mitogen-activated protein kinase 9 [K04440; EC 2.7.11.24]
- MAPK14 (102565670): mitogen-activated protein kinase 14 [K04441; EC 2.7.11.24]
- MAPK11 (102571177): mitogen-activated protein kinase 11 [K04441; EC 2.7.11.24]
- MAPK12 (102571419): mitogen-activated protein kinase 12 [K04441; EC 2.7.11.24]
- MAPK13 (106736779): mitogen-activated protein kinase 13 [K04441; EC 2.7.11.24]
- MAPKAPK2 (102563674): mitogen-activated protein kinase-activated protein kinase 2 [K04443; EC 2.7.11.1]
- NFATC1 (102559296): nuclear factor of activated T-cells 1 [K04446]
- JUN (102566064): Jun proto-oncogene, AP-1 transcription factor subunit [K04448]
- AKT3 (102558879): AKT serine/threonine kinase 3 [K04456; EC 2.7.11.1]
- AKT1 (102564996): AKT serine/threonine kinase 1 [K04456; EC 2.7.11.1]
- AKT2 (102574794): RAC-beta serine/threonine-protein kinase [K04456; EC 2.7.11.1]
- MAP3K14 (102575720): mitogen-activated protein kinase kinase kinase 14 [K04466; EC 2.7.11.25]
- CHUK (106736873): conserved helix-loop-helix ubiquitous kinase [K04467; EC 2.7.11.10]
- NFKB2 (102565688): nuclear factor kappa B subunit 2 [K04469]
- 102560127: transforming protein RhoA-like [K04513]
- RHOA (102563558): ras homolog family member A [K04513]
- IL1B (102570262): interleukin-1 beta [K04519]
- 102575353: uncharacterized LOC102575353 [K04519]
- IRF9 (102558372): interferon regulatory factor 9 [K04693]
- NFKBIA (102559903): NFKB inhibitor alpha [K04734]
- RELA (102573364): RELA proto-oncogene, NF-kB subunit [K04735]
- ITPR1 (102561752): inositol 1,4,5-trisphosphate receptor type 1 [K04958]
- ITPR2 (102570264): inositol 1,4,5-trisphosphate receptor type 2 [K04959]
- ITPR3 (102567087): inositol 1,4,5-trisphosphate receptor type 3 [K04960]
- IL6 (102567649): interleukin 6 [K05405]
- IL12A (102576541): interleukin 12A [K05406]
- IL12B (102568125): interleukin 12B [K05425]
- 106737635: interleukin-12 subunit beta [K05425]
- IL23A (106737722): interleukin 23 subunit alpha [K05426]
- IL10 (102569168): interleukin 10 [K05443]
- IL17D (102575791): interleukin-17D [K05492]
- IL17D (109281816): interleukin 17D [K05492]
- SRC (102567804): SRC proto-oncogene, non-receptor tyrosine kinase [K05704; EC 2.7.10.2]
- SYK (102568856): spleen tyrosine kinase [K05855; EC 2.7.10.2]
- PLCG2 (106736910): phospholipase C gamma 2 [K05859; EC 3.1.4.11]
- PRKCD (102571623): protein kinase C delta [K06068; EC 2.7.11.13]
- PPP3R1 (106737480): protein phosphatase 3 regulatory subunit B, alpha [K06268]
- FBXL12 (102562601): hepatic lectin [K06563]
- MDM2 (102561091): MDM2 proto-oncogene [K06643; EC 2.3.2.27]
- IKBKB (102561936): inhibitor of nuclear factor kappa B kinase subunit beta [K07209; EC 2.7.11.10]
- IKBKG (102561500): inhibitor of nuclear factor kappa B kinase subunit gamma [K07210]
- IKBKE (102560016): inhibitor of nuclear factor kappa-B kinase subunit epsilon [K07211; EC 2.7.11.10]
- 102562607: tyrosine-protein phosphatase non-receptor type 11 [K07293; EC 3.1.3.48]
- PTPN11 (102570430): protein tyrosine phosphatase, non-receptor type 11 [K07293; EC 3.1.3.48]
- BCL10 (102562289): B-cell CLL/lymphoma 10 [K07368]
- 102564908: mucosa-associated lymphoid tissue lymphoma translocation protein 1 [K07369; EC 3.4.22.-]
- ARHGEF12 (102569441): Rho guanine nucleotide exchange factor 12 [K07532]
- KRAS (102574430): KRAS proto-oncogene, GTPase [K07827]
- 102575936: GTPase HRas [K07827]
- NRAS (102566357): neuroblastoma RAS viral oncogene homolog [K07828]
- RRAS (102560726): related RAS viral (r-ras) oncogene homolog [K07830]
- RRAS2 (102573349): related RAS viral (r-ras) oncogene homolog 2 [K07830]
- MRAS (102573274): muscle RAS oncogene homolog [K07831]
- FCER1G (102574705): Fc fragment of IgE receptor Ig [K07983]
- CYLDL (102559694): ubiquitin carboxyl-terminal hydrolase CYLD [K08601; EC 3.4.19.12]
- 102564689: ubiquitin carboxyl-terminal hydrolase CYLD [K08601; EC 3.4.19.12]
- CYLD (106736827): CYLD lysine 63 deubiquitinase [K08601; EC 3.4.19.12]
- PLK3 (102560421): polo-like kinase 3 [K08862; EC 2.7.11.21]
- RELB (102571096): RELB proto-oncogene, NF-kB subunit [K09253]
- BCL3 (102570676): B-cell CLL/lymphoma 3 [K09258]
- IRF1 (102563239): interferon regulatory factor 1 [K09444]
- 102564747: C-type lectin domain family 4 member E [K10059]
- CLEC4D (102564984): C-type lectin domain family 4 member E [K10059]
- CLEC4E (102568191): C-type lectin domain family 4 member E [K10059]
- CLEC4A (102571104): C-type lectin domain family 4 member E [K10059]
- 106738403: C-type lectin domain family 4 member A-like [K10059]
- 106737631: natural killer cells antigen CD94 [K10074]
- 109281292: C-type lectin domain family 7 member A-like [K10074]
- 109283729: natural killer cells antigen CD94-like [K10074]
- STAT1 (102571738): signal transducer and activator of transcription 1 [K11220]
- STAT2 (102574603): signal transducer and activator of transcription 2 [K11221]
- PTGS2 (106736995): prostaglandin-endoperoxide synthase 2 [K11987; EC 1.14.99.1]
- EGR2 (102566870): early growth response 2 [K12496]
- EGR3 (102577282): early growth response 3 [K12497]
- CARD9 (102568355): caspase recruitment domain-containing protein 9 [K12794]
- PYCARD (102563059): apoptosis-associated speck-like protein containing a CARD [K12799]
- 106739173: apoptosis-associated speck-like protein containing a CARD [K12799]
- 109280196: NACHT, LRR and PYD domains-containing protein 3-like [K12800]
- 109282620: NACHT, LRR and PYD domains-containing protein 3-like [K12800]
- LSP1 (102559140): lymphocyte-specific protein 1 [K14957]
- KSR1 (102575485): kinase suppressor of Ras 1 [K14958]
- NFATC2 (102565601): nuclear factor of activated T-cells 2 [K17332]
- NFATC3 (102558779): nuclear factor of activated T-cells 3 [K17333]
- NFATC4 (102568643): nuclear factor of activated T-cells 4 [K17334]
- CCL17 (102565188): C-C motif chemokine ligand 17 [K21083]
- CBLB (102563760): Cbl proto-oncogene B [K22517; EC 2.3.2.27]
